Organism: Bacteroides acidifaciens. Proteins placed by automatic annotation (unreviewed entries).

Sub-pathway: L-threonine from L-aspartate
Step 1 of 5: aspartate kinase (EC 2.7.2.4). Genes: E5356_14780 (A0A3L7YY90)
  L-aspartate + ATP = 4-phospho-L-aspartate + ADP [RHEA:23776]
Step 1 of 5: aspartate kinase (EC 2.7.2.4); homoserine dehydrogenase (EC 1.1.1.3). Genes: thrA (E5356_14990, A0A4S2AGV0)
  L-aspartate + ATP = 4-phospho-L-aspartate + ADP [RHEA:23776]
  L-homoserine + NAD(+) = L-aspartate 4-semialdehyde + NADH + H(+) [RHEA:15757]
  L-homoserine + NADP(+) = L-aspartate 4-semialdehyde + NADPH + H(+) [RHEA:15761]
Step 2 of 5: aspartate-semialdehyde dehydrogenase (EC 1.2.1.11). Genes: asd (E5356_08310, A0A4S2AW05)
  L-aspartate 4-semialdehyde + phosphate + NADP(+) = 4-phospho-L-aspartate + NADPH + H(+) [RHEA:24284]
Step 5 of 5: threonine synthase (EC 4.2.3.1). Genes: thrC (E5356_15000, A0A4V3RA99)
  O-phospho-L-homoserine + H2O = L-threonine + phosphate [RHEA:10840]

Pathway: L-threonine biosynthesis (amino-acid biosynthesis) in Bacteroides acidifaciens.
